A KEGG organism pathway
Organism: Paroceanicella profunda (Prokaryotes > Bacteria > Alphaproteobacteria > Paroceanicella)
The steps and any description are KEGG's general ones. This genome's genes are matched to them by orthology.

Reaction sequence 1:
Step 1: Phosphatidylethanolamine => Phosphatidyl-N-methylethanolamine. S-Adenosyl-L-methionine + Phosphatidylethanolamine <=> S-Adenosyl-L-homocysteine + Phosphatidyl-N-methylethanolamine (R02056, EC 2.1.1.17). Catalysed by phosphatidylethanolamine/phosphatidyl-N-methylethanolamine N-methyltransferase: FDP22_05985, FDP22_15865, FDP22_16425.
Step 2: Phosphatidyl-N-methylethanolamine => Phosphatidyl-N-dimethylethanolamine. S-Adenosyl-L-methionine + Phosphatidyl-N-methylethanolamine <=> S-Adenosyl-L-homocysteine + Phosphatidyl-N-dimethylethanolamine (R03424, EC 2.1.1.71). Catalysed by phosphatidylethanolamine/phosphatidyl-N-methylethanolamine N-methyltransferase: FDP22_05985, FDP22_15865, FDP22_16425.
Step 3: Phosphatidyl-N-dimethylethanolamine => Phosphatidylcholine. S-Adenosyl-L-methionine + Phosphatidyl-N-dimethylethanolamine <=> S-Adenosyl-L-homocysteine + Phosphatidylcholine (R01320, EC 2.1.1.71). Catalysed by phosphatidylethanolamine/phosphatidyl-N-methylethanolamine N-methyltransferase: FDP22_05985, FDP22_15865, FDP22_16425.

Further reactions:
  Phosphatidate => CDP-diacylglycerol. CTP + Phosphatidate <=> Diphosphate + CDP-diacylglycerol (R01799, EC 2.7.7.41). Catalysed by phosphatidate cytidylyltransferase: FDP22_13665.
  sn-Glycerol 3-phosphate <=> Glycerone phosphate. sn-Glycerol 3-phosphate + NAD+ <=> Glycerone phosphate + NADH + H+ (R00842, EC 1.1.1.94). Catalysed by glycerol-3-phosphate dehydrogenase (NAD(P)+): FDP22_06465, FDP22_13950.
  1-Acyl-sn-glycerol 3-phosphate => Phosphatidate. Phosphatidate + CoA <=> 1-Acyl-sn-glycerol 3-phosphate + Acyl-CoA (R02241, EC 2.3.1.51). Catalysed by 1-acyl-sn-glycerol-3-phosphate acyltransferase: FDP22_10465, FDP22_11085.
  sn-Glycerol 3-phosphate <=> Glycerone phosphate. sn-Glycerol 3-phosphate + NADP+ <=> Glycerone phosphate + NADPH + H+ (R00844, EC 1.1.1.94). Catalysed by glycerol-3-phosphate dehydrogenase (NAD(P)+): FDP22_06465, FDP22_13950.
  sn-Glycerol 3-phosphate <=> Glycerone phosphate. sn-Glycerol 3-phosphate + FAD <=> Glycerone phosphate + FADH2 (R00848, EC 1.1.5.3). Catalysed by glycerol-3-phosphate dehydrogenase: FDP22_19535.
  sn-Glycerol 3-phosphate => 1-Acyl-sn-glycerol 3-phosphate. Acyl phosphate + sn-Glycerol 3-phosphate <=> 1-Acyl-sn-glycerol 3-phosphate + Orthophosphate (R12241, EC 2.3.1.275). Catalysed by acyl phosphate:glycerol-3-phosphate acyltransferase: plsY (FDP22_01825).
  Ethanolamine <=> Acetaldehyde. Ethanolamine <=> Acetaldehyde + Ammonia (R00749, EC 4.3.1.7). Catalysed by ethanolamine ammonia-lyase large subunit: FDP22_17760; ethanolamine ammonia-lyase small subunit: FDP22_17765.
  CDP-diacylglycerol => Phosphatidylglycerophosphate. CDP-diacylglycerol + sn-Glycerol 3-phosphate <=> CMP + Phosphatidylglycerophosphate (R01801, EC 2.7.8.5). Catalysed by CDP-diacylglycerol---glycerol-3-phosphate 3-phosphatidyltransferase: pgsA (FDP22_11240).
  Phosphatidylglycerophosphate => Phosphatidylglycerol. Phosphatidylglycerophosphate + H2O <=> Phosphatidylglycerol + Orthophosphate (R02029, EC 3.1.3.27). Catalysed by phosphatidylglycerophosphatase A: FDP22_14555.
  CDP-diacylglycerol => Phosphatidylcholine. CDP-diacylglycerol + Choline <=> CMP + Phosphatidylcholine (R05794, EC 2.7.8.24). Catalysed by phosphatidylcholine synthase: FDP22_04590.

Other genes on the map:
  FDP22_02305: alpha/beta hydrolase [K01048; EC 3.1.1.5]

This pathway is Glycerophospholipid metabolism - Paroceanicella profunda.
KEGG pathway ppru00564
Class: Metabolism > Lipid metabolism

Modules complete in this genome:
  Phosphatidylcholine (PC) biosynthesis, PE => PC (M00091)
